B cell receptor signaling pathway - Aotus nancymaae (Ma's night monkey)
KEGG pathway anan04662
Organism: Aotus nancymaae (Ma's night monkey) (Eukaryotes > Animals > Mammals > Primates)
Projected from a reference pathway through KEGG orthologs, so not all of it need apply to this organism.
Class: Organismal Systems > Immune system

Interactions and regulation (reference wiring, genes placed by orthology):
* LYN phosphorylates CD79A, CD79B, BTK, SYK and CD19.
* SYK phosphorylates BLNK and PLCG2.
* SYK activates PIK3AP1 by phosphorylation.
* BLNK binds BTK and GRB2.
* BTK phosphorylates PLCG2.
* PLCG2 binds BLNK.
* PLCG2 is linked to RASGRP3 and PRKCB via Diacylglycerol.
* PLCG2 activates D-myo-Inositol 1,4,5-trisphosphate.
* PRKCB activates CARD11 by phosphorylation.
* RASGRP3 activates HRAS group (HRAS, KRAS, NRAS, 105730743 [NRAS]).
* HRAS group acts indirectly on FOS/JUN.
* HRAS group activates RAF1.
* RAF1 activates MAP2K1/MAP2K2 by phosphorylation.
* MAP2K1/MAP2K2 activates MAPK3/MAPK1 by phosphorylation.
* MAPK3/MAPK1 activates FOS/JUN by phosphorylation.
* GRB2 binds SOS1/SOS2.
* SOS1/SOS2 activates RASGRP3.
* PIK3AP1 binds PIK3CB group (PIK3CB, PIK3CA, PIK3CD, PIK3R3, PIK3R2, PIK3R1).
* PIK3CB group is linked to AKT3/AKT2/AKT1 via Phosphatidylinositol-3,4,5-trisphosphate.
* AKT3/AKT2/AKT1 inhibits GSK3B by phosphorylation.
* AKT3/AKT2/AKT1 phosphorylates the complex of IKBKB + IKBKG + CHUK.
* CD19 activates PIK3CB group and VAV1/VAV2/VAV3.
* PTPN6 binds CD22 and CD72.
* PTPN6 inhibits BTK and SYK by dephosphorylation.
* BLK activates PLCG2 by phosphorylation.
* VAV1/VAV2/VAV3 binds BLNK.
* VAV1/VAV2/VAV3 activates RAC1/RAC2/RAC3.
* Calcium cation activates PPP3CC group (PPP3CC, PPP3CA, PPP3CB, PPP3R2, PPP3R1).
* PPP3CC group dephosphorylates NFATC2/NFATC1/NFATC3.
* INPP5D/INPPL1 binds FCGR2B/105732474 [FCGR2B].
* INPP5D/INPPL1 inhibits Phosphatidylinositol-3,4,5-trisphosphate by dephosphorylation.
* The complex of MALT1 + BCL10 + CARD11 activates IKBKG by ubiquitination.
* IKBKB phosphorylates NFKBIB/NFKBIA/NFKBIE.
* NFKBIB/NFKBIA/NFKBIE dissociates from NFKB1/RELA.

Genes:
* PIK3CB (105716473): phosphatidylinositol 4,5-bisphosphate 3-kinase catalytic subunit beta isoform isoform X1 [K00922; EC 2.7.1.153]
* PIK3CA (105730820): phosphatidylinositol 4,5-bisphosphate 3-kinase catalytic subunit alpha isoform isoform X1 [K00922; EC 2.7.1.153]
* PIK3CD (105731758): phosphatidylinositol 4,5-bisphosphate 3-kinase catalytic subunit delta isoform isoform X1 [K00922; EC 2.7.1.153]
* NFKB1 (105706284): nuclear factor NF-kappa-B p105 subunit [K02580]
* NFKBIB (105705960): NF-kappa-B inhibitor beta [K02581]
* PIK3R3 (105705018): phosphatidylinositol 3-kinase regulatory subunit gamma isoform X1 [K02649]
* PIK3R2 (105711016): phosphatidylinositol 3-kinase regulatory subunit beta isoform X1 [K02649]
* PIK3R1 (105723946): phosphatidylinositol 3-kinase regulatory subunit alpha isoform X1 [K02649]
* HRAS (105719851): (RefSeq) GTPase HRas [K02833]
* GSK3B (105725013): glycogen synthase kinase 3 beta [K03083; EC 2.7.11.26]
* INPP5D (105704684): (RefSeq) phosphatidylinositol 3,4,5-trisphosphate 5-phosphatase 1 isoform X1 [K03084; EC 3.1.3.86]
* SOS1 (105716110): son of sevenless [K03099]
* SOS2 (105719931): son of sevenless [K03099]
* CR2 (105722078): complement receptor type 2 [K04012]
* PPP3CC (105705353): serine/threonine-protein phosphatase 2B catalytic subunit [K04348; EC 3.1.3.16]
* PPP3CA (105706267): serine/threonine-protein phosphatase 2B catalytic subunit [K04348; EC 3.1.3.16]
* PPP3CB (105722614): serine/threonine-protein phosphatase 2B catalytic subunit [K04348; EC 3.1.3.16]
* GRB2 (105718128): (RefSeq) growth factor receptor-bound protein 2 [K04364]
* RAF1 (105730825): RAF proto-oncogene serine/threonine-protein kinase [K04366; EC 2.7.11.1]
* MAP2K1 (105718717): mitogen-activated protein kinase kinase 1 [K04368; EC 2.7.12.2]
* MAP2K2 (105706136): mitogen-activated protein kinase kinase 2 [K04369; EC 2.7.12.2]
* MAPK3 (105725499): mitogen-activated protein kinase 1/3 [K04371; EC 2.7.11.24]
* MAPK1 (105726903): mitogen-activated protein kinase 1/3 [K04371; EC 2.7.11.24]
* FOS (105707245): (RefSeq) protein c-Fos [K04379]
* RAC1 (105719418): (RefSeq) ras-related C3 botulinum toxin substrate 1 isoform X1 [K04392]
* NFATC1 (105731635): nuclear factor of activated T-cells, cytoplasmic 1 [K04446]
* JUN (105710356): transcription factor AP-1 [K04448]
* AKT3 (105711102): RAC serine/threonine-protein kinase [K04456; EC 2.7.11.1]
* AKT2 (105723415): RAC serine/threonine-protein kinase [K04456; EC 2.7.11.1]
* AKT1 (105730139): RAC serine/threonine-protein kinase [K04456; EC 2.7.11.1]
* CHUK (105708229): inhibitor of nuclear factor kappa-B kinase subunit alpha [K04467; EC 2.7.11.10]
* NFKBIA (105728554): (RefSeq) NF-kappa-B inhibitor alpha [K04734]
* RELA (105724416): transcription factor p65 [K04735]
* PTPN6 (105731158): tyrosine-protein phosphatase non-receptor type 6 [K05697; EC 3.1.3.48]
* VAV1 (105705814): guanine nucleotide exchange factor VAV [K05730]
* VAV2 (105712187): guanine nucleotide exchange factor VAV [K05730]
* VAV3 (105726779): guanine nucleotide exchange factor VAV [K05730]
* LYN (105724895): (RefSeq) tyrosine-protein kinase Lyn isoform X1 [K05854; EC 2.7.10.2]
* SYK (105730788): spleen tyrosine kinase [K05855; EC 2.7.10.2]
* PLCG2 (105726497): 1-phosphatidylinositol 4,5-bisphosphate phosphodiesterase gamma-2 [K05859; EC 3.1.4.11]
* NFKBIE (105714686): NF-kappa-B inhibitor epsilon [K05872]
* PPP3R2 (105727320): serine/threonine-protein phosphatase 2B regulatory subunit [K06268]
* PPP3R1 (105733274): serine/threonine-protein phosphatase 2B regulatory subunit [K06268]
* CD19 (105725525): B-lymphocyte antigen CD19 [K06465]
* CD22 (105707226): CD22 antigen [K06467]
* CD72 (105724587): CD72 antigen [K06504]
* CD79A (105723474): CD79A antigen [K06506]
* CD79B (105718235): CD79B antigen [K06507]
* CD81 (105719888): CD81 antigen [K06508]
* IKBKB (105733545): inhibitor of nuclear factor kappa-B kinase subunit beta [K07209; EC 2.7.11.10]
* IKBKG (105727270): inhibitor of nuclear factor kappa-B kinase subunit gamma [K07210]
* CARD11 (105719501): caspase recruitment domain-containing protein 11 [K07367]
* BCL10 (105710321): B-cell CLL/lymphoma 10 [K07368]
* MALT1 (105712939): mucosa-associated lymphoid tissue lymphoma translocation protein 1 [K07369; EC 3.4.22.-]
* BTK (105707832): Bruton agammaglobulinemia tyrosine kinase [K07370; EC 2.7.10.2]
* BLNK (105708197): B-cell linker protein [K07371]
* KRAS (105720562): (RefSeq) GTPase KRas isoform X1 [K07827]
* NRAS (105727008): (RefSeq) GTPase NRas isoform X1 [K07828]
* 105730743: GTPase HRas-like [K07828]
* RAC2 (105733767): Ras-related C3 botulinum toxin substrate 2 [K07860]
* RAC3 (105717512): Ras-related C3 botulinum toxin substrate 3 [K07861]
* BLK (105720708): B lymphoid tyrosine kinase [K08890; EC 2.7.10.2]
* PIK3AP1 (105708132): phosphoinositide 3-kinase adapter protein 1 [K12230]
* RASGRP3 (105733093): RAS guanyl-releasing protein 3 [K12362]
* FCGR2B (105715304): (RefSeq) low affinity immunoglobulin gamma Fc region receptor II-b isoform X1 [K12560]
* 105732474: low affinity immunoglobulin gamma Fc region receptor II-b-like [K12560]
* INPPL1 (105720071): (RefSeq) phosphatidylinositol 3,4,5-trisphosphate 5-phosphatase 2 isoform X1 [K15909; EC 3.1.3.86]
* NFATC2 (105727522): nuclear factor of activated T-cells, cytoplasmic 2 [K17332]
* NFATC3 (105706783): nuclear factor of activated T-cells, cytoplasmic 3 [K17333]
* PRKCB (105725611): protein kinase C beta type isoform X1 [K19662; EC 2.7.11.13]
* IFITM1 (105719843): (RefSeq) interferon-induced transmembrane protein 1 [K19831]
